Organism: Xiphorhynchus elegans. Proteins placed by automatic annotation (unreviewed entries).

Sub-pathway: UMP from uridine
Step 1 of 1: uridine/cytidine kinase (EC 2.7.1.48). Genes: Uck2 (XIPELE_R00331, A0A7L3PAQ8)
  uridine + ATP = UMP + ADP + H(+) [RHEA:16825]
  cytidine + ATP = CMP + ADP + H(+) [RHEA:24674]
Step 1 of 1: uridine/cytidine kinase (EC 2.7.1.48). Genes: Uck1 (XIPELE_R08084, A0A7L3PV41)
  cytidine + ATP = CMP + ADP + H(+) [RHEA:24674]
  uridine + ATP = UMP + ADP + H(+) [RHEA:16825]

Sub-pathway: uracil from uridine (phosphorylase route)
Step 1 of 1: uridine phosphorylase (EC 2.4.2.3); pyrimidine-nucleoside phosphorylase (EC 2.4.2.2). Genes: Upp1 (XIPELE_R04349, A0A7L3NUD5)
  uridine + phosphate = alpha-D-ribose 1-phosphate + uracil [RHEA:24388]

Pathway: UMP biosynthesis via salvage pathway (pyrimidine metabolism) in Xiphorhynchus elegans.
